L-threonine degradation via oxydo-reductase pathway in Neoundibacterium piscinae

Class: Amino-acid degradation. Proteins placed by automatic annotation (unreviewed entries).

Sub-pathway: glycine from L-threonine
Step 2 of 2: glycine C-acetyltransferase (EC 2.3.1.29). Genes: kbl (EJG51_003330, A0A6M4A1R7)
  glycine + acetyl-CoA = (2S)-2-amino-3-oxobutanoate + CoA [RHEA:20736]
